# Starch and sucrose metabolism - Azospira oryzae
KEGG pathway dsu00500
Organism: Azospira oryzae (Prokaryotes > Bacteria > Betaproteobacteria > Azospira)
Projected from a reference pathway through KEGG orthologs, so not all of it need apply to this organism.
Class: Metabolism > Carbohydrate metabolism

Reactions
- D-Glucose 1-phosphate => UDP-glucose. UTP + D-Glucose 1-phosphate <=> Diphosphate + UDP-glucose (R00289, EC 2.7.7.9). Catalysed by UTP--glucose-1-phosphate uridylyltransferase: Dsui_2700.
- D-Glucose 1-phosphate <=> D-Glucose 6-phosphate (R08639, EC 5.4.2.2). Catalysed by phosphomannomutase / phosphoglucomutase: Dsui_3344.
- D-Glucose 1-phosphate => CDP-glucose. CTP + D-Glucose 1-phosphate <=> Diphosphate + CDP-glucose (R00956, EC 2.7.7.33). Catalysed by glucose-1-phosphate cytidylyltransferase: Dsui_0073.
- D-Glucose 6-phosphate <=> D-Fructose 6-phosphate (R00771, EC 5.3.1.9). Catalysed by glucose-6-phosphate isomerase: Dsui_1239.
- D-Fructose => D-Fructose 6-phosphate. ATP + D-Fructose <=> ADP + D-Fructose 6-phosphate (R00760, EC 2.7.1.4). Catalysed by fructokinase: Dsui_0801.
